# Nicotinate and nicotinamide metabolism - Denitratisoma oestradiolicum
KEGG pathway doe00760
Organism: Denitratisoma oestradiolicum (Prokaryotes > Bacteria > Betaproteobacteria > Denitratisoma)
Genes are placed on KEGG's reference pathway by orthology. The organism may not use every step.
Class: Metabolism > Metabolism of cofactors and vitamins

## NAD biosynthesis, aspartate => quinolinate => NAD (module M00115, complete in this genome)
1. L-Aspartate => Iminoaspartate. L-Aspartate + Oxygen <=> Iminoaspartate + Hydrogen peroxide (R00481, EC 1.4.3.16). Catalysed by L-aspartate oxidase: nadB (DENOEST_2204).
2. Iminoaspartate => Quinolinate. Quinolinate + 2 H2O + Orthophosphate <=> Iminoaspartate + Glycerone phosphate (R04292, EC 2.5.1.72). Catalysed by quinolinate synthase: nadA (DENOEST_3917).
3. Quinolinate => Nicotinate D-ribonucleotide. Nicotinate D-ribonucleotide + Diphosphate + CO2 <=> Quinolinate + 5-Phospho-alpha-D-ribose 1-diphosphate (R03348, EC 2.4.2.19). Catalysed by nicotinate-nucleotide pyrophosphorylase (carboxylating): nadC (DENOEST_2368).
4. Nicotinate D-ribonucleotide <=> Deamino-NAD+. ATP + Nicotinate D-ribonucleotide <=> Diphosphate + Deamino-NAD+ (R03005, EC 2.7.7.18). Catalysed by nicotinate-nucleotide adenylyltransferase: nadD (DENOEST_3202).
5. Deamino-NAD+ => NAD+. ATP + Deamino-NAD+ + L-Glutamine + H2O <=> AMP + Diphosphate + NAD+ + L-Glutamate (R00257, EC 6.3.5.1). Catalysed by NAD+ synthase (glutamine-hydrolysing): nadE (DENOEST_2664).

## Further reactions
Maleamate => Maleic acid. Maleic acid + Ammonia <=> Maleamate + H2O (R03540, EC 3.5.1.107). Catalysed by maleamate amidohydrolase: DENOEST_2379, DENOEST_2426.
Succinate semialdehyde => Succinate. Succinate semialdehyde + NAD+ + H2O <=> Succinate + NADH + H+ (R00713, EC 1.2.1.16). Catalysed by succinate-semialdehyde dehydrogenase / glutarate-semialdehyde dehydrogenase: gabD (DENOEST_1088).
Succinate semialdehyde => Succinate. Succinate semialdehyde + NADP+ + H2O <=> Succinate + NADPH + H+ (R00714, EC 1.2.1.16, 1.2.1.79). Catalysed by succinate-semialdehyde dehydrogenase / glutarate-semialdehyde dehydrogenase: gabD.
Nicotinate D-ribonucleotide => Nicotinate D-ribonucleoside. Nicotinate D-ribonucleotide + H2O <=> Nicotinate D-ribonucleoside + Orthophosphate (R03346, EC 3.1.3.5). Catalysed by 5'/3'-nucleotidase: surE (DENOEST_1306).
Nicotinamide D-ribonucleotide <=> NAD+. ATP + Nicotinamide D-ribonucleotide <=> Diphosphate + NAD+ (R00137, EC 2.7.7.18). Catalysed by nicotinate-nucleotide adenylyltransferase: nadD.
NAD+ => NADP+. ATP + NAD+ <=> ADP + NADP+ (R00104, EC 2.7.1.23). Catalysed by NAD+ kinase: nadK (DENOEST_2342).
NAD+ <=> NADP+. NADPH + NAD+ + H+ <=> NADP+ + NADH + H+ (R13176, EC 7.1.1.1). Catalysed by proton-translocating NAD(P)+ transhydrogenase subunit alpha: pntA (DENOEST_2831); proton-translocating NAD(P)+ transhydrogenase subunit beta: pntB (DENOEST_2830).
Nicotinamide D-ribonucleotide => Nicotinate D-ribonucleotide. Nicotinamide D-ribonucleotide + H2O <=> Nicotinate D-ribonucleotide + Ammonia (R02322, EC 3.5.1.42). Catalysed by nicotinamide-nucleotide amidase: ygaD (DENOEST_3793).
Nicotinamide D-ribonucleotide => Nicotinamide-beta-riboside. Nicotinamide D-ribonucleotide + H2O <=> Nicotinamide-beta-riboside + Orthophosphate (R02323, EC 3.1.3.5). Catalysed by 5'/3'-nucleotidase: surE.

## Modules complete in this genome
NAD biosynthesis, aspartate => quinolinate => NAD (M00115)
